3',5'-cyclic AMP degradation in Drosophila willistoni

Class: Purine metabolism. Proteins placed by automatic annotation (unreviewed entries).

Other members. Genes: Dwil\GK23066 (Dwil_GK23066, B4NMM0)
